Enzyme classification > EC_4 lyases > EC_4 > 2 carbon-oxygen lyase
Arabidopsis thaliana, MapMan bin assignment (Mercator4 X4, Ensembl Plants 39)

Identifier: 50.4.2
Parent bin: Enzyme classification > EC_4 lyases

Genes assigned to this bin (14):
ACA1, ACA2, ACA3, ACA4, ACA5, ACA6, ACA7, AT1G29810, AT3G09540, AT3G55140, AT3G60950, AT5G28237, CYN, LOS2
